Menaquinone biosynthesis in Aromatoleum aromaticum EbN1

Class: Quinol/quinone metabolism. Proteins placed by automatic annotation (unreviewed entries).

Sub-pathway: menaquinol from 1,4-dihydroxy-2-naphthoate
Step 2 of 2: demethylmenaquinone methyltransferase (EC 2.1.1.163); 2-methoxy-6-polyprenyl-1,4-benzoquinol methylase (EC 2.1.1.201). Genes: ubiE (ebA3016, Q5P4D8)
  a 2-demethylmenaquinol + S-adenosyl-L-methionine = a menaquinol + S-adenosyl-L-homocysteine + H(+) [RHEA:42640]
  a 2-methoxy-6-(all-trans-polyprenyl)benzene-1,4-diol + S-adenosyl-L-methionine = a 5-methoxy-2-methyl-3-(all-trans-polyprenyl)benzene-1,4-diol + S-adenosyl-L-homocysteine + H(+) [RHEA:28286]

Not placed at a step:
Member: 1,4-dihydroxy-2-naphthoyl-CoA synthase (EC 4.1.3.36). Genes: badI (ebA1954, Q5P659)
  2-succinylbenzoyl-CoA + H(+) = 1,4-dihydroxy-2-naphthoyl-CoA + H2O [RHEA:26562]
Other members. Genes: menA (ebA3963, Q5P2U5), ebA2115 (Q5P5W8)
